Vesicle trafficking > Golgi-ER retrograde trafficking > Coat protein I (COPI) coatomer machinery > coat protein complex > cargo adaptor F-subcomplex > subunit gamma
Chlamydomonas reinhardtii, MapMan bin assignment (PLAZA 5.0)

Identifier: 22.2.1.1.4.2
Parent bin: Vesicle trafficking > Golgi-ER retrograde trafficking > Coat protein I (COPI) coatomer machinery > coat protein complex > cargo adaptor F-subcomplex

Genes assigned to this bin (1):
- CHLRE_06g310750v5 (uncharacterized protein)
